Sucrose metabolism in Cohnella xylanilytica

Class: Glycan biosynthesis. Proteins placed by automatic annotation (unreviewed entries).

Other members. Genes: H7B90_28445 (A0A841U6Q7), H7B90_30800 (A0A841UCY7)
